Urate degradation in Ramularia collo-cygni

Class: Purine metabolism. Proteins placed by automatic annotation (unreviewed entries).

Sub-pathway: (S)-allantoin from urate
Step 1 of 3: factor independent urate hydroxylase (EC 1.7.3.3). Genes: RCC_01625 (A0A2D3UMW2)
  urate + O2 + H2O = 5-hydroxyisourate + H2O2 [RHEA:21368]
